O-Antigen nucleotide sugar biosynthesis - Streptococcus lingualis
KEGG pathway slin00541
Organism: Streptococcus lingualis (Prokaryotes > Bacteria > Bacilli > Streptococcus)
The steps and any description are KEGG's general ones. This genome's genes are matched to them by orthology.
Only part of this genome's gene assignments is listed here.
Class: Metabolism > Glycan biosynthesis and metabolism

dTDP-L-Rha biosynthesis, Glc-1P => dTDP-L-Rha (module M00793, complete in this genome)
Step 1: D-Glucose 1-phosphate => dTDP-glucose. dTTP + D-Glucose 1-phosphate <=> Diphosphate + dTDP-glucose (R02328, EC 2.7.7.24). Catalysed by glucose-1-phosphate thymidylyltransferase: rfbA (SM123_04420).
Step 2: dTDP-glucose => dTDP-4-oxo-6-deoxy-D-glucose. dTDP-glucose <=> dTDP-4-oxo-6-deoxy-D-glucose + H2O (R06513, EC 4.2.1.46). Catalysed by dTDP-glucose 4,6-dehydratase: rfbB (SM123_04430).
Step 3: dTDP-4-oxo-6-deoxy-D-glucose => dTDP-4-dehydro-beta-L-rhamnose. Reaction R06514.
Step 4: dTDP-4-dehydro-beta-L-rhamnose => dTDP-L-rhamnose. dTDP-L-rhamnose + NADP+ <=> dTDP-4-dehydro-beta-L-rhamnose + NADPH + H+ (R02777, EC 1.1.1.133). Catalysed by dTDP-4-dehydrorhamnose reductase: rfbD (SM123_06720).

Further reactions
* UDP-N-acetyl-alpha-D-glucosamine <=> UDP-N-acetyl-D-mannosamine (R00420, EC 5.1.3.14). Catalysed by UDP-N-acetylglucosamine 2-epimerase (non-hydrolysing): wecB (SM123_10010).
* D-Glucose 1-phosphate <=> UDP-glucose. UTP + D-Glucose 1-phosphate <=> Diphosphate + UDP-glucose (R00289, EC 2.7.7.9). Catalysed by UTP--glucose-1-phosphate uridylyltransferase: galU (SM123_01570).
* N-Acetyl-alpha-D-glucosamine 1-phosphate => UDP-N-acetyl-alpha-D-glucosamine. UTP + N-Acetyl-alpha-D-glucosamine 1-phosphate <=> Diphosphate + UDP-N-acetyl-alpha-D-glucosamine (R00416, EC 2.7.7.23). Catalysed by bifunctional UDP-N-acetylglucosamine pyrophosphorylase / glucosamine-1-phosphate N-acetyltransferase: glmU (SM123_07485).

Modules complete in this genome
* dTDP-L-Rha biosynthesis, Glc-1P => dTDP-L-Rha (M00793)
